EMBL GEMs Mycobacterium bacteremicum DSM 45578: Propanoate metabolism
Organism: Mycobacterium bacteremicum DSM 45578
3 reactions and 13 genes.
The model file names no subsystems; reactions are grouped by the subsystem or pathway that their identifiers have in BiGG, VMH, KEGG or MetaCyc, so a group may be only a fragment of its pathway.

1. Acetyl-CoA synthase (propionate), EC 6.2.1.17
   ATP + CoA + Propionate (n-C3:0) → AMP + Propanoyl-CoA + Diphosphate  (cytosol)
   Genes: WP_083058203.1 or WP_083058446.1 or WP_083061749.1 or WP_083061956.1

2. Propionyl-CoA carboxylase, EC 6.4.1.3
   ATP + Bicarbonate + Propanoyl-CoA → ADP + H+ + (S)-Methylmalonyl-CoA + Phosphate  (cytosol)
   Genes: WP_083056912.1 or (WP_083055785.1 and WP_083057852.1) or (WP_083057456.1 and WP_083058053.1) or (WP_083057543.1 and WP_083060608.1) or (WP_083057851.1 and WP_083058054.1) or (WP_083058053.1 and WP_083058054.1)

3. (S)-Methylmalonate semialdehyde:NAD+ oxidoreductase (CoA-propanoylating), EC 1.2.1.27
   CoA + NAD+ + (S)-Methylmalonate semialdehyde → CO2 + NADH + Propanoyl-CoA  (cytosol)

Genes: WP_083058203.1, WP_083058446.1, WP_083061749.1, WP_083061956.1, WP_083056912.1, WP_083055785.1, WP_083057852.1, WP_083057456.1, WP_083058053.1, WP_083057543.1, WP_083060608.1, WP_083057851.1, WP_083058054.1